Methylglyoxal Metabolism in Actinopolymorpha alba DSM 45243
Subsystem of EMBL GEMs Actinopolymorpha alba DSM 45243, a genome-scale metabolic model of Actinopolymorpha alba DSM 45243. It holds 4 reactions and 10 genes.
The model file names no subsystems; reactions are grouped by the subsystem or pathway that their identifiers have in BiGG, VMH, KEGG or MetaCyc, so a group may be only a fragment of its pathway.

1. Methylglyoxal synthase (MGSA), EC 4.2.3.3
   Dihydroxyacetone phosphate → Methylglyoxal + Phosphate  (cytosol)
   Genes: WP_020573852.1 or WP_020577822.1 (can also be spontaneous)

2. Aldose reductase (methylglyoxal) (ALR2), EC 1.1.1.-
   H+ + Methylglyoxal + NADPH → Acetol + NADP+  (cytosol)
   Genes: WP_020576117.1 or WP_020577644.1 or WP_020578090.1

3. Lactoylglutathione lyase (LGTHL), EC 4.4.1.5
   Reduced glutathione + Methylglyoxal → (R)-S-Lactoylglutathione  (cytosol)
   Genes: WP_020576208.1

4. Hydroxyacylglutathione hydrolase (GLYOX), EC 3.1.2.6
   H2O + (R)-S-Lactoylglutathione → Reduced glutathione + H+ + D-Lactate  (cytosol)
   Genes: WP_020574726.1 or WP_020575588.1 or WP_020575679.1 or WP_084678410.1